Organism: Mus musculus
Source: Rat Genome Database disease ontology annotations
Evidence codes: ISO sequence orthology

Genes annotated directly (1):
- Bcs1l (BCS1 homolog, ubiquinol-cytochrome c reductase complex chaperone): ISO from CTD; ISO from OMIM; ISO from ClinVar PMID:12910490

Disease: Bjornstad syndrome
A syndrome that is characterized by early onset of hearing loss and hair loss due to pili torti, has material basis in homozygous or compound heterozygous mutation in the BCS1L gene on chromosome 2q35.
Identifier: DOID:0050677
Synonyms: BJS; deafness and pili torti, Bjornstad type; deafness-pili torti-hypogonadism syndrome; pili torti and nerve deafness; pili torti-deafness syndrome; pili torti-sensorineural hearing loss
Parent terms: is a autosomal recessive disease; is a sensorineural hearing loss; is a syndrome; is a hair disease; is a mitochondrial metabolism disease
